Cell cycle organisation > DNA replication > preinitiation > MCM replicative DNA helicase complex > component MCM4
Oryza alta, MapMan bin assignment (PLAZA 5.0)

Identifier: 13.2.1.2.3
Parent bin: Cell cycle organisation > DNA replication > preinitiation > MCM replicative DNA helicase complex

Genes assigned to this bin (2):
- GWHGAZTO055627
- GWHGAZTO003278
